Organism: Peronospora effusa. Proteins placed by automatic annotation (unreviewed entries).

Sub-pathway: L-threonine from L-aspartate
Step 1 of 5: aspartate kinase (EC 2.7.2.4). Genes: DD238_004792 (A0A3M6VG21), DD238_001742 (A0A3M6VN16)
  L-aspartate + ATP = 4-phospho-L-aspartate + ADP [RHEA:23776]
Step 2 of 5: aspartate-semialdehyde dehydrogenase (EC 1.2.1.11). Genes: DD238_005292 (A0A3M6VNV2)
  L-aspartate 4-semialdehyde + phosphate + NADP(+) = 4-phospho-L-aspartate + NADPH + H(+) [RHEA:24284]
Step 3 of 5: homoserine dehydrogenase (EC 1.1.1.3). Genes: DD238_006520 (A0A3M6VL85)
  L-homoserine + NADP(+) = L-aspartate 4-semialdehyde + NADPH + H(+) [RHEA:15761]
Step 4 of 5: homoserine kinase (EC 2.7.1.39). Genes: DD238_006184 (A0A3M6VGH7)
  L-homoserine + ATP = O-phospho-L-homoserine + ADP + H(+) [RHEA:13985]

Not placed at a step:
Other members. Genes: DD238_002728 (A0A3M6VRL8)

Pathway: L-threonine biosynthesis (amino-acid biosynthesis) in Peronospora effusa.
